# MAPK signaling pathway - fly - Moschus berezovskii (Chinese forest musk deer)
KEGG pathway mbez04013
Organism: Moschus berezovskii (Chinese forest musk deer) (Eukaryotes > Animals > Mammals > Artiodactyla)
Derived from the reference map by orthology, which does not show that the pathway is active here.
Class: Environmental Information Processing > Signal transduction

The mitogen-activated protein kinase (MAPK) signaling cascades that are highly conserved from yeast to mammals use protein phosphorylation to convey signals intracellularly, and play a crucial role in mitosis, apoptosis, motility and metabolism. In fruit fly, three major classes of MAPK pathways have been distinguished with little or no redundancy, including extracellular signal-regulated kinase (ERK) / Rolled, c-Jun N-terminal kinase (JNK) / Bsk, and p38 kinase. Signals from growth factors or mitogens are dominantly transduced by the ERK pathway, whereas the JNK and p38 pathways are activated mostly by environmental stresses. The MAPK signaling cascades are typically linked to regulation of gene expression, because transcription factors are often the targets of regulatory phosphorylation events.

## Interactions and regulation (reference wiring, genes placed by orthology)
  EGFR activates SHC1.
  SHC1 activates SOS1/SOS2.
  SOS1/SOS2 activates KRAS.
  KRAS activates BRAF.
  BRAF binds YWHAQ group (YWHAQ, YWHAZ, YWHAB, 129535078 [YWHAB_Q_Z], 129536624 [YWHAB_Q_Z], 129551009 [YWHAB_Q_Z], 129555231 [YWHAB_Q_Z]).
  BRAF phosphorylates MAP2K1.
  MAP2K1 phosphorylates MAPK1/MAPK3.
  MAPK1/MAPK3 inhibits CIC, TLE7 group (TLE7, TLE4, TLE2, TLE6, TLE3, 129556772 [GRO]) and ETV6 by phosphorylation.
  MAPK1/MAPK3 phosphorylates ETS1.
  ETS1 induces expression of PROX1.
  TLE7 group represses expression of NR2E1.
  CIC represses expression of NR2E1.
  ETV6 represses expression of PROX1.
  RASA1 inhibits KRAS.
  ROS1 activates GRB2 and PTPN11/129551400 [PTPN11].
  GRB2 activates SOS1/SOS2.
  PTPN11/129551400 [PTPN11] activates GRB2.
  SPRY2 inhibits GRB2.
  SPRY2 activates RASA3.
  RASA3 inhibits KRAS.
  PPP2CB group (PPP2CB, PPP2CA, 129539208 [PPP2C], 129564222 [PPP2C]) dephosphorylates KSR2 and BRAF.
  KSR2 binds YWHAQ group.
  CNKSR2 activates BRAF.
  CNKSR2 binds SAMD12/SAMD10.
  IPO7 activates MAPK1/MAPK3.
  XPO1 inhibits ETV6.
  SIAH1 group (SIAH1, 129534963 [SIAH1], 129534994 [SIAH1], 129536227 [SIAH1], 129557406 [SIAH1]) binds TBL1X.
  SIAH1 group activates UBE2D4 group (UBE2D4, UBE2D1, UBE2D2, UBE2D3, 129561636 [UBE2D]).
  FRK phosphorylates DOK2.
  SRC phosphorylates DOK2.
  TEC phosphorylates DOK2.
  RREB1 inhibits JUN.
  JUN induces expression of BMP4, PFN4 group (PFN4, PFN1, PFN2, PFN3, 129535070 [PFN]) and DUSP10.
  DUSP10 inhibits MAPK8/MAPK9/MAPK10 by dephosphorylation.
  MAPK8/MAPK9/MAPK10 phosphorylates JUN.
  MAPK8/MAPK9/MAPK10 inhibits ETV6 by phosphorylation.
  ETV6 represses expression of BMP4, PFN4 group and DUSP10.
  RAC1/129539810 [RAC1]/129554914 [RAC1] activates TNIK and MAP3K9.
  TNIK phosphorylates MAP3K9 and MAP3K7.
  TNIK binds TRAF6.
  TRAF6 binds MAP3K7.
  MAP3K7 phosphorylates MAP2K7 and MAP2K4.
  MAP2K4 phosphorylates MAPK8/MAPK9/MAPK10.
  MAP2K7 phosphorylates MAPK8/MAPK9/MAPK10.
  MAP3K9 phosphorylates MAP2K7.
  PPM1B inhibits MAP3K9 and MAP3K7 by dephosphorylation.
  STRN/STRN4/STRN3 binds MAPK8/MAPK9/MAPK10, MAP2K7 and JUN.
  CYLD activates TRAF6.
  TAB2 binds TRAF6 and MAP3K7.
  MAP3K4 phosphorylates MAP2K3.
  MAP2K3 phosphorylates MAPK12 group (MAPK12, MAPK11, MAPK13, MAPK14, 129545108 [P38]).
  MAPK12 group phosphorylates ATF2 and MEF2A.
  MAPK12 group indirectly induces expression of TBX2.
  ATF2 induces expression of DUOX1/DUOX2.
  MEF2A induces expression of SOD2.
  MAP3K5 phosphorylates MAP2K3.
  MAP3K7 phosphorylates MAP2K3.
  MAP3K9 phosphorylates MAP2K3.
  BMP4 activates BMPR1B.
  BMPR1B acts indirectly on MAPK12 group.

## Genes
  ETS1 (129548939): protein C-ets-1 isoform X1 [K02678]
  SOS1 (129539931): son of sevenless homolog 1 isoform X1 [K03099]
  SOS2 (129562678): son of sevenless homolog 2 [K03099]
  TRAF6 (129554762): TNF receptor-associated factor 6 [K03175; EC 2.3.2.27]
  ETV6 (129536206): transcription factor ETV6 isoform X1 [K03211]
  RASA1 (129558112): ras GTPase-activating protein 1 [K04352]
  EGFR (129548207): epidermal growth factor receptor isoform X1 [K04361; EC 2.7.10.1]
  GRB2 (129544725): growth factor receptor-bound protein 2 [K04364]
  BRAF (129552712): serine/threonine-protein kinase B-raf isoform X1 [K04365; EC 2.7.11.1]
  MAP2K1 (129562372): dual specificity mitogen-activated protein kinase kinase 1 isoform X1 [K04368; EC 2.7.12.2]
  MAPK1 (129542485): mitogen-activated protein kinase 1 [K04371; EC 2.7.11.24]
  MAPK3 (129545501): mitogen-activated protein kinase 3 [K04371; EC 2.7.11.24]
  129539208: serine/threonine-protein phosphatase 2A catalytic subunit beta isoform-like [K04382; EC 3.1.3.16]
  PPP2CB (129549379): serine/threonine-protein phosphatase 2A catalytic subunit beta isoform [K04382; EC 3.1.3.16]
  PPP2CA (129558414): serine/threonine-protein phosphatase 2A catalytic subunit alpha isoform [K04382; EC 3.1.3.16]
  129564222: serine/threonine-protein phosphatase 2A catalytic subunit alpha isoform-like [K04382; EC 3.1.3.16]
  129539810: ras-related C3 botulinum toxin substrate 1-like [K04392]
  RAC1 (129545763): ras-related C3 botulinum toxin substrate 1 isoform X1 [K04392]
  129554914: ras-related C3 botulinum toxin substrate 1-like [K04392]
  TAB2 (129560692): TGF-beta-activated kinase 1 and MAP3K7-binding protein 2 [K04404]
  MAP3K9 (129562798): mitogen-activated protein kinase kinase kinase 9 [K04417; EC 2.7.11.25]
  MAP3K5 (129560696): mitogen-activated protein kinase kinase kinase 5 [K04426; EC 2.7.11.25]
  MAP3K7 (129560795): mitogen-activated protein kinase kinase kinase 7 [K04427; EC 2.7.11.25]
  MAP3K4 (129561294): mitogen-activated protein kinase kinase kinase 4 isoform X1 [K04428; EC 2.7.11.25]
  MAP2K4 (129544045): dual specificity mitogen-activated protein kinase kinase 4 [K04430; EC 2.7.12.2]
  MAP2K7 (129558655): dual specificity mitogen-activated protein kinase kinase 7 isoform X1 [K04431; EC 2.7.12.2]
  MAP2K3 (129544242): dual specificity mitogen-activated protein kinase kinase 3 [K04432; EC 2.7.12.2]
  MAPK8 (129555633): mitogen-activated protein kinase 8 isoform X1 [K04440; EC 2.7.11.24]
  MAPK9 (129559467): mitogen-activated protein kinase 9 isoform X1 [K04440; EC 2.7.11.24]
  MAPK10 (129561625): mitogen-activated protein kinase 10 [K04440; EC 2.7.11.24]
  MAPK12 (129537071): mitogen-activated protein kinase 12 isoform X1 [K04441; EC 2.7.11.24]
  MAPK11 (129537073): mitogen-activated protein kinase 11 isoform X1 [K04441; EC 2.7.11.24]
  MAPK13 (129543604): mitogen-activated protein kinase 13 [K04441; EC 2.7.11.24]
  MAPK14 (129543888): mitogen-activated protein kinase 14 isoform X1 [K04441; EC 2.7.11.24]
  129545108: mitogen-activated protein kinase 14-like [K04441; EC 2.7.11.24]
  JUN (129540610): transcription factor Jun [K04448]
  ATF2 (129537505): cyclic AMP-dependent transcription factor ATF-2 isoform X1 [K04450]
  PPM1B (129539204): protein phosphatase 1B isoform X1 [K04461; EC 3.1.3.16]
  TLE7 (129546930): transducin-like enhancer protein 7 [K04497]
  TLE4 (129556770): transducin-like enhancer protein 4 isoform X1 [K04497]
  129556772: transducin-like enhancer protein 1 isoform X1 [K04497]
  TLE2 (129558218): transducin-like enhancer protein 2 isoform X1 [K04497]
  TLE6 (129558219): transducin-like enhancer protein 6 isoform X1 [K04497]
  TLE3 (129562441): transducin-like enhancer protein 3 isoform X1 [K04497]
  129534963: E3 ubiquitin-protein ligase SIAH1-like [K04506; EC 2.3.2.27]
  129534994: E3 ubiquitin-protein ligase SIAH1-like [K04506; EC 2.3.2.27]
  129536227: E3 ubiquitin-protein ligase SIAH1-like [K04506; EC 2.3.2.27]
  SIAH1 (129547127): E3 ubiquitin-protein ligase SIAH1 isoform X1 [K04506; EC 2.3.2.27]
  129557406: E3 ubiquitin-protein ligase SIAH1-like [K04506; EC 2.3.2.27]
  TBL1X (129557897): F-box-like/WD repeat-containing protein TBL1X isoform X1 [K04508]
  SOD2 (129560869): superoxide dismutase [Mn], mitochondrial [K04564; EC 1.15.1.1]
  BMP4 (129563172): bone morphogenetic protein 4 isoform X1 [K04662]
  ROS1 (129560990): proto-oncogene tyrosine-protein kinase ROS isoform X1 [K05088; EC 2.7.10.1]
  SRC (129563285): proto-oncogene tyrosine-protein kinase Src [K05704; EC 2.7.10.2]
  129535070: profilin-1-like [K05759]
  PFN4 (129539497): profilin-4 [K05759]
  PFN1 (129542386): profilin-1 [K05759]
  PFN2 (129546688): profilin-2 isoform X1 [K05759]
  PFN3 (129557993): profilin-3 [K05759]
  SHC1 (129541489): SHC-transforming protein 1 isoform X1 [K06279]
  UBE2D4 (129548213): ubiquitin-conjugating enzyme E2 D4 isoform X1 [K06689; EC 2.3.2.23]
  UBE2D1 (129555601): ubiquitin-conjugating enzyme E2 D1 isoform X1 [K06689; EC 2.3.2.23]
  UBE2D2 (129559524): ubiquitin-conjugating enzyme E2 D2 [K06689; EC 2.3.2.23]
  UBE2D3 (129561593): ubiquitin-conjugating enzyme E2 D3 isoform X1 [K06689; EC 2.3.2.23]
  129561636: ubiquitin-conjugating enzyme E2 D3 [K06689; EC 2.3.2.23]
  PTPN11 (129542192): tyrosine-protein phosphatase non-receptor type 11 isoform X1 [K07293; EC 3.1.3.48]
  129551400: tyrosine-protein phosphatase non-receptor type 11-like [K07293; EC 3.1.3.48]
  TEC (129561860): tyrosine-protein kinase Tec isoform X1 [K07364; EC 2.7.10.2]
  KRAS (129537164): GTPase KRas isoform X1 [K07827]
  NR2E1 (129560918): nuclear receptor subfamily 2 group E member 1 [K08545]
  CYLD (129547112): ubiquitin carboxyl-terminal hydrolase CYLD isoform X1 [K08601; EC 3.4.19.12]
  TNIK (129545575): TRAF2 and NCK-interacting protein kinase isoform X1 [K08840; EC 2.7.11.1]
  FRK (129561037): tyrosine-protein kinase FRK [K08892; EC 2.7.10.2]
  MEF2A (129550222): myocyte-specific enhancer factor 2A isoform X1 [K09260]
  TBX2 (129539504): T-box transcription factor TBX2 [K10176]
  RASA3 (129556536): ras GTPase-activating protein 3 isoform X1 [K12380]
  DUOX1 (129562620): dual oxidase 1 [K13411; EC 1.6.3.1, 1.11.1.-]
  DUOX2 (129563165): dual oxidase 2 [K13411; EC 1.6.3.1, 1.11.1.-]
  BMPR1B (129561454): bone morphogenetic protein receptor type-1B isoform X1 [K13578; EC 2.7.11.30]
  XPO1 (129539158): exportin-1 [K14290]
  129535078: 14-3-3 protein zeta/delta-like [K16197]
  129536624: 14-3-3 protein zeta/delta-like [K16197]
  YWHAQ (129539050): 14-3-3 protein theta [K16197]
  129551009: 14-3-3 protein zeta/delta-like [K16197]
  129555231: 14-3-3 protein theta-like [K16197]
  YWHAZ (129559874): 14-3-3 protein zeta/delta [K16197]
  YWHAB (129564046): 14-3-3 protein beta/alpha [K16197]
  SPRY2 (129556443): protein sprouty homolog 2 [K17383]
  CNKSR2 (129564352): connector enhancer of kinase suppressor of Ras 2 [K17536]
  STRN (129539860): striatin 1/3/4 [K17608]
  STRN4 (129546627): striatin 1/3/4 [K17608]
  STRN3 (129550492): striatin 1/3/4 [K17608]
  KSR2 (129542402): kinase suppressor of Ras 2 [K18529; EC 2.7.11.1]
  RREB1 (129543535): ras-responsive element-binding protein 1 isoform X1 [K20210]
  PROX1 (129551270): prospero homeobox protein 1 isoform X1 [K20211]
  DUSP10 (129551669): dual specificity protein phosphatase 10 [K20216; EC 3.1.3.16, 3.1.3.48]
  IPO7 (129554529): importin-7 [K20223]
  CIC (129546770): protein capicua homolog isoform X1 [K20225]
  DOK2 (129556874): docking protein 2 [K20234]
  SAMD12 (129559912): sterile alpha motif domain-containing protein 10/12 [K28209]
  SAMD10 (129560891): sterile alpha motif domain-containing protein 10/12 [K28209]
